Cytoskeleton in muscle cells - Carica papaya (papaya)
KEGG pathway cpap04820
Organism: Carica papaya (papaya) (Eukaryotes > Plants > Eudicots > Papaya family)
Derived from the reference map by orthology, which does not show that the pathway is active here.
Class: Cellular Processes > Cell motility

Genes
  CPA (110815522): F-actin-capping protein subunit alpha [K10364]
  CPB (110818272): probable F-actin-capping protein subunit beta isoform X1 [K10365]
  ENOC (110810014): cytosolic enolase 3 [K01689; EC 4.2.1.11]
  ENO1 (110820450): enolase 1, chloroplastic [K01689; EC 4.2.1.11]
  LOS2 (110822806): enolase 1 [K01689; EC 4.2.1.11]
  110823330: enolase 1-like [K01689; EC 4.2.1.11]
  FAC1 (110820890): AMP deaminase isoform X1 [K01490; EC 3.5.4.6]
  110822726: probable AMP deaminase isoform X1 [K01490; EC 3.5.4.6]
  110817187: protein SAD1/UNC-84 domain protein 1-like [K19347]
  WLIM1 (110808420): LIM domain-containing protein WLIM1 isoform X1 [K28541]
  110810415: LIM domain-containing protein WLIM1-like [K28541]
  110819160: LIM domain-containing protein WLIM2b [K28541]
  PLIM2B (110819511): LIM domain-containing protein PLIM2b isoform X1 [K28540]
